Organism: Mus musculus (translated from human by orthology)
Evidence: text mining, prediction, high-throughput screens or automatic expansion of pathway diagrams; not curated as such by hand

Text-mined or predicted regulation:
- Transcription factors without a cited paper, each regulates transcription of [this gene product]: Ctcf, E2f1, Esr1, Fos, Foxa1, Gata2 [PAZAR, DoRothEA confidence D]; Spi1 [ARACNe-GTEx, ENCODE-proximal, PAZAR, DoRothEA confidence D]

Target: Lrrc25
Identifier: Q8K1T1
Protein name: Leucine-rich repeat-containing protein 25